Organism: Gallus gallus

Receptors in cell-cell communication lists:
1. ADGRL2: listed by ConnectomeDB2025; inferred from the human pair; PMID 21724987, 24273166
2. ADGRL3: listed by ConnectomeDB2025; inferred from the human pair; PMID 24273166, 32358586, 36746957

Ligand: TENM2
Protein name: Teneurin-2